Cam-PDE 1 activation

Organism: Drosophila melanogaster
Source: Reactome R-DME-111957

Inferred computationally, by protein orthology, from the curated human pathway; names of forms and residue numbers follow that pathway's proteins.

Parent pathway: Calmodulin induced events

References, PMID: 10442095, 16786160

Steps in order:

Step 1: Calmodulin activates Cam-PDE 1
Reaction: PDE1 dimers -> activated PDE1 dimers
Location: cytosol
Activated by: CALM1:4xCa2+
Where:
  PDE1 dimers = any of Cam-PDE 1A homodimer, activated PDE1B dimer, activated PDE1C dimer
  Cam-PDE 1A homodimer = complex of 2 PDE1A (Pde1c)
  activated PDE1B dimer = complex of 2 activated PDE1B (Pde1c)
  activated PDE1C dimer = complex of 2 activated PDE1C (Pde1c)
  activated PDE1 dimers = any of activated PDE1A dimer, activated PDE1B dimer, activated PDE1C dimer
  activated PDE1A dimer = complex of 2 activated PDE1A (Pde1c)
  CALM1:4xCa2+ = complex of Homologues of CALM1, 4 Ca2+
  Homologues of CALM1 = any of CALM1 (TpnC41C), CALM1 (TpnC47D), CALM1 (TpnC73F), azot, TpnC4, CALM1 (CG31960), TpnC25D
References, PMID: 15272012, 18335582
Next: step 2

Step 2: cAMP hydrolysis by Cam-PDE 1
Reaction: cAMP + H2O -> AMP + H+
Location: cytosol
Enzyme or catalyst: activated PDE1 dimers, calmodulin-activated dual specificity 3',5'-cyclic-GMP, 3',5'-cyclic-AMP phosphodiesterase activity (EC 3.1.4.35)
Where:
  cAMP = 3',5'-cyclic AMP(1-)
References, PMID: 17726023
Follows, from another pathway: Adenylate cyclase produces cAMP (in PKA activation)

Genes (8): CG31960, Pde1c, TpnC25D, TpnC4, TpnC41C, TpnC47D, TpnC73F, azot